# Cellular respiration > glycolysis > cytosolic glycolysis

Organism: Cyanidioschyzon merolae
Source: MapMan bin assignment (Mercator4 X4, Ensembl Plants 39)

Cellular respiration > glycolysis > cytosolic glycolysis > phosphofructokinase activities (1):
CYME_CMH052C

Cellular respiration > glycolysis > cytosolic glycolysis > glyceraldehyde 3-phosphate dehydrogenase activities (1):
CYME_CMT034C

Cellular respiration > glycolysis > cytosolic glycolysis > phosphoglycerate kinase (1):
CYME_CMJ305C

Identifier: 2.1.1
Parent bin: Cellular respiration > glycolysis
Child terms with annotated genes: Cellular respiration > glycolysis > cytosolic glycolysis > phosphofructokinase activities (1); Cellular respiration > glycolysis > cytosolic glycolysis > glyceraldehyde 3-phosphate dehydrogenase activities (1); Cellular respiration > glycolysis > cytosolic glycolysis > phosphoglycerate kinase (1)
